Ubiquinone and other terpenoid-quinone biosynthesis - Azospirillum humicireducens
KEGG pathway ahu00130
Organism: Azospirillum humicireducens (Prokaryotes > Bacteria > Alphaproteobacteria > Azospirillum)
The steps and any description are KEGG's general ones. This genome's genes are matched to them by orthology.
Class: Metabolism > Metabolism of cofactors and vitamins

## Ubiquinone biosynthesis, O2-independent, prokaryotes, chorismate (+ polyprenyl-PP) => ubiquinol (module M00989, partly present)
1. Chorismate <=> 4-Hydroxybenzoate. Reaction R01302. No gene is listed for this step.
2. 4-Hydroxybenzoate + all-trans-Polyprenyl diphosphate => 4-Hydroxy-3-polyprenylbenzoate. all-trans-Polyprenyl diphosphate + 4-Hydroxybenzoate <=> 4-Hydroxy-3-polyprenylbenzoate + Diphosphate (R05000, EC 2.5.1.39). Catalysed by 4-hydroxybenzoate polyprenyltransferase: A6A40_02830.
3. 4-Hydroxy-3-polyprenylbenzoate => 2-Polyprenylphenol. 2-Polyprenylphenol + CO2 <=> 4-Hydroxy-3-polyprenylbenzoate (R04985, EC 4.1.1.98). Catalysed by 4-hydroxy-3-polyprenylbenzoate decarboxylase: A6A40_09380; flavin prenyltransferase: A6A40_06030.
4. 2-Polyprenylphenol => 2-Polyprenyl-6-hydroxyphenol. 2-Polyprenylphenol + Prephenate + Acceptor <=> 2-Polyprenyl-6-hydroxyphenol + Phenylpyruvate + CO2 + Reduced acceptor (R13439, EC 1.97.1.15). Catalysed by 2-(all-trans-polyprenyl)phenol 6-hydroxylase (prephenate) UbiU: A6A40_17895; 2-(all-trans-polyprenyl)phenol 6-hydroxylase (prephenate) UbiV: A6A40_17900.
5. 2-Polyprenyl-6-hydroxyphenol => 2-Polyprenyl-6-methoxyphenol. 2-Polyprenyl-6-hydroxyphenol + S-Adenosyl-L-methionine <=> 2-Polyprenyl-6-methoxyphenol + S-Adenosyl-L-homocysteine (R08769, EC 2.1.1.222). Catalysed by 2-polyprenyl-6-hydroxyphenyl methylase / 3-demethylubiquinone-9 3-methyltransferase: A6A40_11445.
6. 2-Polyprenyl-6-methoxyphenol => 2-Methoxy-6-all-trans-polyprenyl-1,4-benzoquinol. 2-Polyprenyl-6-methoxyphenol + Prephenate + Acceptor <=> 2-Methoxy-6-all-trans-polyprenyl-1,4-benzoquinol + Phenylpyruvate + CO2 + Reduced acceptor (R13440, EC 1.97.1.15). Catalysed by 2-(all-trans-polyprenyl)phenol 6-hydroxylase (prephenate) UbiU: A6A40_17895; 2-(all-trans-polyprenyl)phenol 6-hydroxylase (prephenate) UbiV: A6A40_17900.
7. 2-Methoxy-6-all-trans-polyprenyl-1,4-benzoquinol => 5-Methoxy-2-methyl-3-(all-trans-polyprenyl)benzene-1,4-diol. S-Adenosyl-L-methionine + 2-Methoxy-6-all-trans-polyprenyl-1,4-benzoquinol <=> S-Adenosyl-L-homocysteine + 5-Methoxy-2-methyl-3-(all-trans-polyprenyl)benzene-1,4-diol (R09737, EC 2.1.1.201). Catalysed by demethylmenaquinone methyltransferase / 2-methoxy-6-polyprenyl-1,4-benzoquinol methylase: ubiE (A6A40_00375).
8. 5-Methoxy-2-methyl-3-(all-trans-polyprenyl)benzene-1,4-diol => 3-Demethylubiquinol. 5-Methoxy-2-methyl-3-(all-trans-polyprenyl)benzene-1,4-diol + Prephenate + Acceptor <=> 3-Demethylubiquinol + Phenylpyruvate + CO2 + Reduced acceptor (R13441, EC 1.97.1.15). Catalysed by 2-(all-trans-polyprenyl)phenol 6-hydroxylase (prephenate) UbiU: A6A40_17895; 2-(all-trans-polyprenyl)phenol 6-hydroxylase (prephenate) UbiV: A6A40_17900.
9. 3-Demethylubiquinol => Ubiquinol. S-Adenosyl-L-methionine + 3-Demethylubiquinol <=> S-Adenosyl-L-homocysteine + Ubiquinol (R12657, EC 2.1.1.64). Catalysed by 2-polyprenyl-6-hydroxyphenyl methylase / 3-demethylubiquinone-9 3-methyltransferase: A6A40_11445.

## Ubiquinone biosynthesis, prokaryotes, chorismate (+ polyprenyl-PP) => ubiquinol (module M00117, partly present)
1. Chorismate <=> 4-Hydroxybenzoate. Reaction R01302. No gene is listed for this step.
2. 4-Hydroxybenzoate + all-trans-Polyprenyl diphosphate => 4-Hydroxy-3-polyprenylbenzoate. Reaction R05000 (A6A40_02830), as in step 2 of module M00989.
3. 4-Hydroxy-3-polyprenylbenzoate => 2-Polyprenylphenol. Reaction R04985 (A6A40_09380, A6A40_06030), as in step 3 of module M00989.
4. 2-Polyprenylphenol => 2-Polyprenyl-6-hydroxyphenol. Reaction R08768. No gene is listed for this step.
5. 2-Polyprenyl-6-hydroxyphenol => 2-Polyprenyl-6-methoxyphenol. Reaction R08769 (A6A40_11445), as in step 5 of module M00989.
6. 2-Polyprenyl-6-methoxyphenol => 2-Methoxy-6-all-trans-polyprenyl-1,4-benzoquinol. 2-Polyprenyl-6-methoxyphenol + Oxygen <=> 2-Methoxy-6-all-trans-polyprenyl-1,4-benzoquinol + H2O (R12658, EC 1.14.13.-). Catalysed by 2-octaprenyl-6-methoxyphenol hydroxylase: A6A40_25435.
7. 2-Methoxy-6-all-trans-polyprenyl-1,4-benzoquinol => 5-Methoxy-2-methyl-3-(all-trans-polyprenyl)benzene-1,4-diol. Reaction R09737 (ubiE), as in step 7 of module M00989.
8. 5-Methoxy-2-methyl-3-(all-trans-polyprenyl)benzene-1,4-diol => 3-Demethylubiquinol. 5-Methoxy-2-methyl-3-(all-trans-polyprenyl)benzene-1,4-diol + Reduced acceptor + Oxygen <=> 3-Demethylubiquinol + Acceptor + H2O (R12067, EC 1.14.99.60). Catalysed by 3-demethoxyubiquinol 3-hydroxylase: A6A40_00935.
9. 3-Demethylubiquinol => Ubiquinol. Reaction R12657 (A6A40_11445), as in step 9 of module M00989.

## Further reactions
- Demethylmenaquinol => Menaquinol. Demethylmenaquinol + S-Adenosyl-L-methionine <=> Menaquinol + S-Adenosyl-L-homocysteine (R09736, EC 2.1.1.163). Catalysed by demethylmenaquinone methyltransferase / 2-methoxy-6-polyprenyl-1,4-benzoquinol methylase: ubiE.
- Phylloquinone => Phylloquinol. Phylloquinone + NADH + H+ <=> Phylloquinol + NAD+ (R03816, EC 1.6.5.2). Catalysed by NAD(P)H dehydrogenase (quinone): A6A40_28280.
- Links 2-Polyprenyl-3-methyl-6-methoxy-1,4-benzoquinone and 2-Polyprenyl-3-methyl-5-hydroxy-6-methoxy-1,4-benzoquinone. 2-Polyprenyl-3-methyl-6-methoxy-1,4-benzoquinone + Reduced acceptor + Oxygen <=> 2-Polyprenyl-3-methyl-5-hydroxy-6-methoxy-1,4-benzoquinone + Acceptor + H2O (R08775, EC 1.14.13.-). Catalysed by 3-demethoxyubiquinol 3-hydroxylase: A6A40_00935.
- Menaquinone => Menaquinol. Menaquinone + H+ + NADH <=> Menaquinol + NAD+ (R02964, EC 1.6.5.2). Catalysed by NAD(P)H dehydrogenase (quinone): A6A40_28280.
- 3-(4-Hydroxyphenyl)pyruvate => Homogentisate. 3-(4-Hydroxyphenyl)pyruvate + Oxygen <=> Homogentisate + CO2 (R02521, EC 1.13.11.27). Catalysed by 4-hydroxyphenylpyruvate dioxygenase: hppD (A6A40_27280).
- 4-Hydroxybenzoyl-CoA => 4-Hydroxybenzoate. 4-Hydroxybenzoyl-CoA + H2O <=> 4-Hydroxybenzoate + CoA (R01301, EC 3.1.2.23). Catalysed by 4-hydroxybenzoyl-CoA thioesterase: A6A40_26020.
- 2-Polyprenyl-6-methoxyphenol + Oxygen <=> 2-Polyprenyl-6-methoxy-1,4-benzoquinone + H2O (R08773, EC 1.14.13.-). Catalysed by 2-octaprenyl-6-methoxyphenol hydroxylase: A6A40_25435.
- 2-Polyprenyl-6-methoxy-1,4-benzoquinone + S-Adenosyl-L-methionine <=> 2-Polyprenyl-3-methyl-6-methoxy-1,4-benzoquinone + S-Adenosyl-L-homocysteine (R08774). Catalysed by demethylmenaquinone methyltransferase / 2-methoxy-6-polyprenyl-1,4-benzoquinol methylase: ubiE.

## Other genes on the map
- A6A40_17890: hypothetical protein [K24843]
